# RNA biosynthesis > transcriptional regulation > Homeobox  transcription factor superfamily > transcription factor (HD-ZIP III)

Organism: Oryza sativa Japonica Group
Source: MapMan bin assignment (MapMan store resource 541)

Genes assigned to this bin (5):
LOC4327348, LOC4331345, LOC4333544, LOC4348919, LOC4352777

Identifier: 15.5.3.2
Parent bin: RNA biosynthesis > transcriptional regulation > Homeobox  transcription factor superfamily
